# RNA processing > mRNA sequestration > ribonuclease (TSN)

Organism: Punica granatum
Source: MapMan bin assignment (PLAZA 5.0)

Genes assigned to this bin (1):
- PGR004G0406

Identifier: 16.8.5
Parent bin: RNA processing > mRNA sequestration
